One subsystem of Path2Models BMID000000141627, a genome-scale metabolic model of Anopheles gambiae str. PEST: 16 reactions and 22 genes.
The model assigns no subsystems; reactions are grouped by the KEGG pathway of their KEGG reaction, so a group may be only a fragment of its pathway. Arrows are two-way because the pipeline did not curate directions.

1. R05984_c, EC 3.2.1.114
   2 H2O + MNXM9313 <-> 2 D-mannopyranose + MNXM7900  (intracellular)
   Genes: AgaP_AGAP004020

2. MNXR59986_i, EC 2.4.1.143
   UDP + MNXM4136 <-> UDP-N-acetyl-alpha-D-glucosamine(2-) + MNXM7900  (intracellular)
   Genes: AgaP_AGAP004397

3. UDP-N-acetyl-D-glucosamine:N-acetyl-D-glucosaminyl diphosphodolichol N-acetyl-D-glucosaminyltransferase, EC 2.4.1.141
   H(+) + UDP + N,N'-Diacetylchitobiosyldiphosphodolichol <-> UDP-N-acetyl-alpha-D-glucosamine(2-) + N-Acetyl-D-glucosaminyldiphosphodolichol  (intracellular)
   Genes: AgaP_AGAP003461 or AgaP_AGAP003697 or AgaP_AGAP003699

4. MNXR59988_i, EC 2.4.1.145
   UDP + MNXM9270 <-> MNXM4136 + UDP-N-acetyl-alpha-D-glucosamine(2-)  (intracellular)
   Genes: AgaP_AGAP012440

5. R05983_c, EC 2.4.1.101
   UDP + MNXM9313 <-> UDP-N-acetyl-alpha-D-glucosamine(2-) + MNXM9328  (intracellular)
   Genes: AgaP_AGAP005347

6. R05982_c, EC 3.2.1.113
   4 H2O + MNXM6479 <-> 4 D-mannopyranose + MNXM9328  (intracellular)
   Genes: AgaP_AGAP000558 or AgaP_AGAP003884

7. alpha 1,2-mannosyloligosaccharide alpha-D-mannohydrolase, EC 3.2.1.113
   H2O + MNXM6479 <-> D-mannopyranose + MNXM7899  (intracellular)
   Genes: AgaP_AGAP000558 or AgaP_AGAP003884

8. R05976_c, EC 2.4.99.18
   Dolichyl diphosphate + MNXM9288 <-> Protein asparagine + MNXM9308  (intracellular)
   Genes: AgaP_AGAP000434 or AgaP_AGAP002396 or AgaP_AGAP006383 or AgaP_AGAP007638 or AgaP_AGAP008491 or AgaP_AGAP010010 or AgaP_AGAP010174

9. MNXR36298_i, EC 2.4.1.260
   Dolichyl phosphate + MNXM9273 <-> Dolichyl phosphate D-mannose + MNXM9265  (intracellular)
   Genes: AgaP_AGAP000102

10. R06258_c, EC 2.4.1.258
   Dolichyl phosphate + MNXM9262 <-> Dolichyl phosphate D-mannose + (alpha-D-Mannosyl)4-beta-D-mannosyl-diacetylchitobiosyldiphosphodolichol  (intracellular)
   Genes: AgaP_AGAP007168

11. R06261_c, EC 2.4.1.261
   Dolichyl phosphate D-mannose + MNXM9273 <-> (alpha-D-Mannosyl)8-beta-D-mannosyl-diacetylchitobiosyldiphosphodolichol + Dolichyl phosphate  (intracellular)
   Genes: AgaP_AGAP003601

12. glycosyl transferase family 1 protein, EC 2.4.1.131
   GDP-alpha-D-mannose + MNXM9326 <-> GDP(2-) + (alpha-D-Mannosyl)4-beta-D-mannosyl-diacetylchitobiosyldiphosphodolichol  (intracellular)
   Genes: AgaP_AGAP011324

13. GDPmannose:glycolipid 1,3-alpha-D-mannosyltransferase, EC 2.4.1.132
   GDP(2-) + alpha-D-Mannosyl-beta-D-mannosyl-diacetylchitobiosyldiphosphodolichol <-> beta-D-Mannosyldiacetylchitobiosyldiphosphodolichol + GDP-alpha-D-mannose  (intracellular)
   Genes: AgaP_AGAP001232

14. GDPmannose:chitobiosyldiphosphodolichol beta-D-mannosyltransferase, EC 2.4.1.142
   GDP(2-) + beta-D-Mannosyldiacetylchitobiosyldiphosphodolichol <-> N,N'-Diacetylchitobiosyldiphosphodolichol + GDP-alpha-D-mannose  (intracellular)
   Genes: AgaP_AGAP003551

15. GDP-mannose:glycolipid 1,2-alpha-D-mannosyltransferase, EC 2.4.1.131
   GDP-alpha-D-mannose + MNXM9296 <-> GDP(2-) + MNXM9326  (intracellular)
   Genes: AgaP_AGAP011324

16. GDP-D-mannose:D-Man-alpha-(1->3)-D-Man-beta-(1->4)-D-GlcNAc-beta-(1->4)-D-GlcNAc-diphosphodolichol alpha-6-mannosyltransferase, EC 2.4.1.257
   GDP(2-) + MNXM9296 <-> alpha-D-Mannosyl-beta-D-mannosyl-diacetylchitobiosyldiphosphodolichol + GDP-alpha-D-mannose  (intracellular)
   Genes: AgaP_AGAP001232

Genes: AgaP_AGAP003461, AgaP_AGAP003697, AgaP_AGAP003699, AgaP_AGAP000102, AgaP_AGAP007168, AgaP_AGAP004397, AgaP_AGAP004020, AgaP_AGAP000558, AgaP_AGAP003884, AgaP_AGAP012440, AgaP_AGAP011324, AgaP_AGAP000434, AgaP_AGAP002396, AgaP_AGAP006383, AgaP_AGAP007638, AgaP_AGAP008491, AgaP_AGAP010010, AgaP_AGAP010174, AgaP_AGAP001232, AgaP_AGAP003551, AgaP_AGAP003601, AgaP_AGAP005347

Subsystem: Various types of N-glycan biosynthesis